Lipid IV(A) biosynthesis in Pseudodesulfovibrio hydrargyri

Class: Glycolipid biosynthesis. Proteins placed by automatic annotation (unreviewed entries).

Sub-pathway: lipid IV(A) from (3R)-3-hydroxytetradecanoyl-[acyl-carrier-protein] and UDP-N-acetyl-alpha-D-glucosamine
Step 1 of 6: acyl-[acyl-carrier-protein]--UDP-N-acetylglucosamine O-acyltransferase (EC 2.3.1.129). Genes: lpxA (BerOc1_00139, A0A1J5N0P2)
  a (3R)-hydroxyacyl-[ACP] + UDP-N-acetyl-alpha-D-glucosamine = a UDP-3-O-[(3R)-3-hydroxyacyl]-N-acetyl-alpha-D-glucosamine + holo-[ACP] [RHEA:67812]
Step 2 of 6: UDP-3-O-acyl-N-acetylglucosamine deacetylase (EC 3.5.1.108). Genes: lpxC (BerOc1_00199, A0A1J5MZ63)
  a UDP-3-O-[(3R)-3-hydroxyacyl]-N-acetyl-alpha-D-glucosamine + H2O = a UDP-3-O-[(3R)-3-hydroxyacyl]-alpha-D-glucosamine + acetate [RHEA:67816]
Step 6 of 6: tetraacyldisaccharide 4'-kinase (EC 2.7.1.130). Genes: lpxK (BerOc1_01146, A0A1J5MRJ8)
  a lipid A disaccharide + ATP = a lipid IVA + ADP + H(+) [RHEA:67840]
